MapMan bin: Photosynthesis > photophosphorylation > linear electron flow > ferredoxin-NADP reductase (FNR) activity > FNR membrane-tethering > FNR-interacting protein (TIC62)
Species: Oropetium thomaeum
Database: MapMan bin assignment (PLAZA 5.0)
Identifier: 1.1.5.2.2.2
Parent bin: Photosynthesis > photophosphorylation > linear electron flow > ferredoxin-NADP reductase (FNR) activity > FNR membrane-tethering

Genes assigned to this bin (1):
- Ot_Chr7_g21924
